# Maturity onset diabetes of the young - Rattus norvegicus (rat)
KEGG pathway rno04950
Organism: Rattus norvegicus (rat) (Eukaryotes > Animals > Mammals > Rodents)
Genes are placed on KEGG's reference pathway by orthology. The organism may not use every step.
Class: Human Diseases > Endocrine and metabolic disease

About 2-5% of type II diabetic patients suffer from a monogenic disease with autosomal dominant inheritance. This monogenic form of type II diabetes is called maturity onset diabetes of the young (MODY). We now know that MODY is caused by heterozygous mutations in at least five genes encoding transcription factors: HNF4alpha (MODY1), HNF1alpha (MODY3), PDX1 (MODY4), HNF1beta (MODY5) and NEUROD1 (MODY6). MODY2, which is so far the only subtype not related to a transcription factor, is caused by mutations in the glucokinase gene. Mutations of MODY transcription factor genes lead to abnormal expression of genes involved in pancreatic islet development and metabolism.

Interactions and regulation (reference wiring, genes placed by orthology):
* Hhex acts indirectly on Pdx1.
* Pdx1 induces expression of Nr5a2.
* Mnx1 acts indirectly on Pdx1.
* Onecut1 induces expression of Pdx1.
* Onecut1 induces expression of Hnf1b and Neurog3.
* Neurog3 induces expression of Nkx2-2, Pax6, Pax4 and Neurod1.
* Nkx2-2 acts indirectly on Nkx6-1.
* Hes1 inhibits Neurog3.
* Foxa2 induces expression of Pdx1.
* Pdx1 induces expression of Nkx6-1 and Hnf4a.
* Hnf4a induces expression of Pklr and Slc2a2.
* Mafa induces expression of Pdx1 and Ins1/Ins2.
* Pax6 induces expression of Pdx1, Iapp, Gck and Ins1/Ins2.
* Hnf1a induces expression of Hnf4a, Hnf4g and Foxa3.
* Nkx2-2 induces expression of Ins1/Ins2, Gck and Iapp.
* Neurod1 induces expression of Ins1/Ins2, Gck and Iapp.

Genes:
* Gck (24385): hexokinase-4 isoform 2 [K12407; EC 2.7.1.2]
* Iapp (24476): islet amyloid polypeptide precursor [K08039]
* Ins1 (24505): insulin-1 preproprotein [K04526]
* Ins2 (24506): insulin-2 preproprotein [K04526]
* Pklr (24651): pyruvate kinase PKLR [K12406; EC 2.7.1.40]
* Hnf1a (24817): hepatocyte nuclear factor 1-alpha [K08036]
* Foxa2 (25099): hepatocyte nuclear factor 3-beta isoform 2 [K08035]
* Foxa3 (25100): hepatocyte nuclear factor 3-gamma [K08038]
* Onecut1 (25231): hepatocyte nuclear factor 6 [K08026]
* Bhlha15 (25334): class A basic helix-loop-helix protein 15 [K08040]
* Slc2a2 (25351): solute carrier family 2, facilitated glucose transporter member 2 [K07593]
* Pax6 (25509): paired box protein Pax-6 [K08031]
* Hnf1b (25640): hepatocyte nuclear factor 1-beta isoform 2 [K08034]
* Hnf4a (25735): hepatocyte nuclear factor 4-alpha isoform 1 [K07292]
* Rfx6 (294395): DNA-binding protein RFX6 [K19521]
* Neurod1 (29458): neurogenic differentiation factor 1 [K08033]
* Pdx1 (29535): pancreas/duodenum homeobox protein 1 [K07594]
* Hes1 (29577): transcription factor HES-1 [K06054]
* Hnf4g (365744): hepatocyte nuclear factor 4-gamma [K08037]
* Nkx2-2 (366214): homeobox protein Nkx-2.2 [K08029]
* Mafa (366949): transcription factor MafA [K07595]
* Neurog3 (60329): neurogenin-3 [K08028]
* Nr5a2 (60349): nuclear receptor subfamily 5 group A member 2 [K08027]
* Nkx6-1 (65193): homeobox protein Nkx-6.1 [K08030]
* Mnx1 (682076): motor neuron and pancreas homeobox protein 1 [K08025]
* Hhex (79237): hematopoietically-expressed homeobox protein HHEX [K08024]
* Pax4 (83630): paired box protein Pax-4 [K08032]

Diseases:
* Maturity onset diabetes of the young (MODY) (H00410)

Related pathways:
* Insulin signaling pathway; Type II diabetes mellitus

References:
* Servitja JM and Ferrer J. Transcriptional networks controlling pancreatic development and beta cell function. Diabetologia 47:597-613 (2004) doi:10.1007/s00125-004-1368-9
* Habener JF et al. Minireview: transcriptional regulation in pancreatic development. Endocrinology 146:1025-34 (2005) doi:10.1210/en.2004-1576
* Ashizawa S et al. PDX-1 and the pancreas. Pancreas 28:109-20 (2004) doi:10.1097/00006676-200403000-00001
* Yamagata K. Regulation of pancreatic beta-cell function by the HNF transcription network: lessons from maturity-onset diabetes of the young (MODY). Endocr J 50:491-9 (2003) doi:10.1507/endocrj.50.491
